# Teichoic acid biosynthesis - Planctomyces sp. SH-PL62
KEGG pathway plh00552
Organism: Planctomyces sp. SH-PL62 (Prokaryotes > Bacteria > Planctomycetota > Planctomyces)
Derived from the reference map by orthology, which does not show that the pathway is active here.
Class: Metabolism > Glycan biosynthesis and metabolism

[Reactions]
* di-trans,poly-cis-Undecaprenyl diphosphate => di-trans,poly-cis-Undecaprenyl phosphate. di-trans,poly-cis-Undecaprenyl diphosphate + H2O <=> di-trans,poly-cis-Undecaprenyl phosphate + Orthophosphate (R05627, EC 3.6.1.27). Catalysed by undecaprenyl-diphosphatase: uppP (VT85_12825).
* UDP-N-acetyl-D-glucosamine + di-trans,poly-cis-Undecaprenyl phosphate => N-Acetyl-alpha-D-glucosaminyl-diphospho-ditrans,octacis-undecaprenol. UDP-N-acetyl-D-glucosamine + di-trans,poly-cis-Undecaprenyl phosphate <=> N-Acetyl-alpha-D-glucosaminyl-diphospho-ditrans,octacis-undecaprenol + UMP (R12859, EC 2.7.8.33). Catalysed by UDP-GlcNAc:undecaprenyl-phosphate/decaprenyl-phosphate GlcNAc-1-phosphate transferase: tagO_1 (VT85_00100), tagO_2 (VT85_02850).
